1-deoxy-D-xylulose 5-phosphate biosynthesis in Brachybacterium ginsengisoli

Class: Metabolic intermediate biosynthesis. Proteins placed by automatic annotation (unreviewed entries).

Other members. Genes: CFK41_09630 (A0A291H294)
